# Cell wall organisation > lignin > monolignol biosynthesis > p-coumaroyl shikimate/quinate 3'-hydroxylase (C3'H)

Organism: Vaccinium macrocarpon
Source: MapMan bin assignment (PLAZA 5.0)

Genes assigned to this bin (3):
- vmacro09363
- vmacro09364
- vmacro09366

Identifier: 21.6.1.2
Parent bin: Cell wall organisation > lignin > monolignol biosynthesis
